L-ascorbate degradation V

Organism: Catharanthus roseus
Source: CroseusCyc enzyme list, placed on PMN pathways by enzyme name (computationally predicted pathway/genome database)

Reactions in order:
1. 2 L-ascorbate + hydrogen peroxide => L-ascorbate + dehydroascorbate + 2 H2O (EC 1.11.1.11; RXN-12440; spontaneous)
   enzyme: L-ascorbate peroxidase, encoded by CRO_105713, CRO_105087, CRO_121131, CRO_130827, CRO_109200, CRO_123792, CRO_106954, CRO_125985
2. dehydroascorbate + H2O + H+ => dehydroascorbate (bicyclic form) (RXN-12862; spontaneous)
3. dehydroascorbate (bicyclic form) => 2,3-didehydro-L-gulonate + H+ (RXN-12861; spontaneous)
   follows step 1
4. 2,3-didehydro-L-gulonate => 2-carboxy-L-xylonolactone (RXN-12870; spontaneous)
5. 2-carboxy-L-xylonolactone + H2O => 2-carboxy-L-threo-pentonate + H+ (RXN-12871; spontaneous)

Genes (8): CRO_105713, CRO_105087, CRO_121131, CRO_130827, CRO_109200, CRO_123792, CRO_106954, CRO_125985

Identifier: PWY-6959
Pathway class: L-Ascorbate Degradation
Evidence in the reference record: computational

Summary (from the reference record of this pathway):
Summary from MetaCyc:

General Background

L-ascorbate, also known as vitamin C, fulfils multiple essential roles in both plants and animals. Being a strong reducing agent, it functions as an antioxidant and a redox buffer. It is also a cofactor for several enzymes, which are involved in many important pathways, including collagen hydroxylation, carnitine biosynthesis, norepinephrine biosynthesis, and hormone and tyrosine metabolism. In plants L-ascorbate is also implicated in defense against pathogens and in control of plant growth and development. A significant proportion of a plant’s ascorbate is found in the apoplast (the aqueous solution permeating the cell walls) [PMID 15608627].

Under aerobic conditions L-ascorbate is oxidized in cells to dehydroascorbate (via the radical monodehydroascorbate radical), which can be recycled back to ascorbate by the ascorbate glutathione cycle. However, once formed, dehydroascorbate can be further broken down in vivo by irreversible reactions, escaping the ascorbate glutathione cycle.

Several pathways for the irreversible catabolism of ascorbate have been described. Facultatively aerobic bacteria such as Escherichia coli and Klebsiella pneumoniae degrade L-ascorbate by different pathways under aerobic and anaerobic conditions (see L-ascorbate degradation II (bacterial, aerobic) and L-ascorbate degradation I (bacterial, anaerobic)). The anaerobic pathway begins with phosphorylation of ascorbate (mediated by a PTS-type transporter), while the aerobic pathway proceeds via 2,3-didehydro-L-gulonate. Both pathways produce D-xylulose 5-phosphate, a centeral metabolite that is fed into the pentose phosphate pathway [PMID 18708499].

Plants from the Vitaceae family (e.g. grapes) metabolize ascorbate to L-tartrate via the intermediates 2-keto-L-gulonate and L-idonate (see pathway L-ascorbate degradation IV). The tartrate skeleton is derived from carbons 1-4 of L-ascorbate, indicating a cleavage between carbons 4 and 5 [PMID 16567629]. 

The geraniaceous plant Pelargonium crispum metabolizes ascorbate to L-tartrate and oxalate via a different pathway, with L-threonate, rather than L-idonate, as an intermediate (see pathway L-ascorbate degradation III). In this case the tartrate skeleton is derived from carbons 3-6 of L-ascorbate, indicating a cleavage between carbons 2 and 3 [PMID 15862089]. Grapes are also known to accumulate oxalate, and thus may be using both pathways to generate tartrate.

About This Pathway

2,3-didehydro-L-gulonate (DKG) is a well established degradation product of dehydroascorbate (DHA), although the pathway(s) it is involved in are not well characterized. A study of ascorbate degradation by human lens homogenates found that under non-oxidative conditions DHA was hydrolyzed to DKG, which was subsequently converted to oxalate and L-erythrulose [PMID 10727845]. These findings contradicted an earlier study of L-ascorbate degradation into oxalate in several plants, which found that DKG was a very poor substrate for oxalate production (although it is possible that the pathways differ among plants and animals) [PMID 16659288].

This pathway describes the findings of a careful study that evaluated the different chemical reactions involved in DHA catabolism in the plant apoplast [PMID 21846329]. The study determined that DHA is a branch point in ascorbate catabolism - under oxidative conditions it is oxidized to oxalate and its esters (see L-ascorbate degradation III), while under non-oxidative conditions it is hydrolyzed to DKG. The oxidation:hydrolysis ratio is determined by the concentration of reactive oxygen species. 

Under non-enzymatic, non-oxidative conditions, DKG was formed slowly and converted to 2-carboxy-L-xylonolactone, which was reversibly de-lactonized to 2-carboxy-L-threo-pentonate [PMID 21846329]. There was little evidence for enzyme activity in the catabolism of DKG. The presence of either L-ascorbate or hydrogen peroxide supressed the formation of 2-carboxy-L-xylonolactone, suggesting that DKG was diverted under these conditions to competing oxidative pathways.

The fact that the pathway proceeds non-enzymatically suggests that it may occur in the apoplast of most, if not all plants.
